Galactose metabolism in Dorea longicatena ERR1204063
Subsystem of AGORA2 Dorea longicatena ERR1204063, a genome-scale metabolic model of Dorea longicatena ERR1204063, version 2.01. It holds 5 reactions and 15 genes.

1. b-galactosidase, EC 3.2.1.23
   H2O + Lactose → D-Galactose + D-glucose  (cytosol)
   Genes: ERR1204063.contigs.RAST.CDS.1057 or (ERR1204063.contigs.RAST.CDS.1088 or ERR1204063.contigs.RAST.CDS.1578 or ERR1204063.contigs.RAST.CDS.1973 or ERR1204063.contigs.RAST.CDS.142 or ERR1204063.contigs.RAST.CDS.41 or ERR1204063.contigs.RAST.CDS.1782 or ERR1204063.contigs.RAST.CDS.2185) or ERR1204063.contigs.RAST.CDS.1058

2. Galactokinase, EC 2.7.1.6
   ATP + D-Galactose → ADP + D-galactopyranose 1-phosphate + H+  (cytosol)
   Genes: ERR1204063.contigs.RAST.CDS.2501

3. Galactose-1-Phosphate Uridylyltransferase, EC 2.7.7.10, 2.7.7.64
   D-galactopyranose 1-phosphate + H+ + UTP ⇌ Diphosphate + UDP-D-galactose(2-)  (cytosol)
   Genes: ERR1204063.contigs.RAST.CDS.2500

4. UDPglucose 4-Epimerase, EC 5.1.3.2
   UDPglucose ⇌ UDP-D-galactose(2-)  (cytosol)
   Genes: ERR1204063.contigs.RAST.CDS.538 or ERR1204063.contigs.RAST.CDS.392 or ERR1204063.contigs.RAST.CDS.267 or ERR1204063.contigs.RAST.CDS.6

5. UDPglucose-Hexose-1-Phosphate Uridylyltransferase, EC 2.7.7.12
   D-galactopyranose 1-phosphate + UDPglucose ⇌ D-Glucose 1-phosphate + UDP-D-galactose(2-)  (cytosol)